A KEGG organism pathway
Organism: Silicimonas algicola (Prokaryotes > Bacteria > Alphaproteobacteria > Silicimonas)
The steps and any description are KEGG's general ones. This genome's genes are matched to them by orthology.

Reactions:
L-Glutamate => L-Glutamyl 5-phosphate. ATP + L-Glutamate <=> ADP + L-Glutamyl 5-phosphate (R00239, EC 2.7.2.11). Catalysed by glutamate 5-kinase: EF888_13680.
L-Glutamyl 5-phosphate => L-Glutamate 5-semialdehyde. L-Glutamate 5-semialdehyde + Orthophosphate + NADP+ <=> L-Glutamyl 5-phosphate + NADPH + H+ (R03313, EC 1.2.1.41). Catalysed by glutamate-5-semialdehyde dehydrogenase: EF888_13675.

Name of this pathway: Carbapenem biosynthesis - Silicimonas algicola
KEGG pathway salo00332
Class: Metabolism > Biosynthesis of other secondary metabolites
